2-deoxy-D-ribose 1-phosphate degradation in Thermincola carboxydiphila

Class: Carbohydrate degradation. Proteins placed by automatic annotation (unreviewed entries).

Sub-pathway: D-glyceraldehyde 3-phosphate and acetaldehyde from 2-deoxy-alpha-D-ribose 1-phosphate
Step 2 of 2: deoxyribose-phosphate aldolase (EC 4.1.2.4). Genes: deoC (Tfer_1346, A0A0L6W358)
  2-deoxy-D-ribose 5-phosphate = D-glyceraldehyde 3-phosphate + acetaldehyde [RHEA:12821]
